Virion - Ebolavirus, Lyssavirus and Morbillivirus - Myotis yumanensis (Yuma myotis)
KEGG pathway myum03265
Organism: Myotis yumanensis (Yuma myotis) (Eukaryotes > Animals > Mammals > Chiroptera)
The steps and any description are KEGG's general ones. This genome's genes are matched to them by orthology.
Class: Genetic Information Processing > Information processing in viruses

Genes
* NGFR (138993695): tumor necrosis factor receptor superfamily member 16 [K02583]
* 138995549: membrane cofactor protein-like [K04007]
* 138996167: LOW QUALITY PROTEIN: membrane cofactor protein-like [K04007]
* 138996171: membrane cofactor protein-like [K04007]
* CHRNA1 (139015644): nicotinic acetylcholine receptor alpha-1 [K04803]
* NCAM2 (139004183): (RefSeq) neural cell adhesion molecule 2 isoform X1 [K06491]
* NCAM1 (139017509): (RefSeq) neural cell adhesion molecule 1 isoform X1 [K06491]
* SLAMF1 (138995396): (RefSeq) signaling lymphocytic activation molecule [K06536]
* 139009985: CD209 antigen-like protein C isoform X1 [K06563]
* NECTIN4 (138995370): (RefSeq) nectin-4 isoform X1 [K06593]
* ASGR1 (138993774): asialoglycoprotein receptor 1 [K10063]
* NPC1 (139014258): LOW QUALITY PROTEIN: NPC intracellular cholesterol transporter 1 [K12385]
* FCGR2B (138995346): (RefSeq) low affinity immunoglobulin gamma Fc region receptor II-b isoform X1 [K12560]
